NAD metabolism in Streptococcus agalactiae ERR2221173
Subsystem of AGORA2 Streptococcus agalactiae ERR2221173, a genome-scale metabolic model of Streptococcus agalactiae ERR2221173, version 2.01. It holds 11 reactions and 10 genes.

1. NAD Kinase, EC 2.7.1.23
   ATP + NAD+ → ADP + H+ + NADP+  (cytosol)
   Genes: ERR2221173.contigs.RAST.CDS.172
   Rhea 18632; KEGG R00104; MetaNetX MNXR101882

2. NAD kinase (dTTP), EC 2.7.1.23
   dTTP + NAD+ → dTDP + H+ + NADP+  (cytosol)
   Genes: ERR2221173.contigs.RAST.CDS.172
   MetaNetX MNXR94325

3. NADH peroxidase
   Hydrogen peroxide + H+ + NADH → 2 H2O + NAD+  (cytosol)
   Genes: ERR2221173.contigs.RAST.CDS.1767 or ERR2221173.contigs.RAST.CDS.516

4. Purine-Nucleoside Phosphorylase, EC 2.4.2.-, 2.4.2.1
   phosphate + N-Ribosylnicotinamide ⇌ H+ + Nicotinamide + alpha-D-Ribose 1-phosphate  (cytosol)
   Genes: (ERR2221173.contigs.RAST.CDS.941 or ERR2221173.contigs.RAST.CDS.943) or ERR2221173.contigs.RAST.CDS.943
   KEGG R02294; MetaNetX MNXR103048

5. nicotinamidase, EC 3.5.1.19
   H2O + Nicotinamide → Nicotinate + Ammonium  (cytosol)
   Genes: ERR2221173.contigs.RAST.CDS.1196
   MetaNetX MNXR83458

6. NAPRTase, EC 2.4.2.11
   H+ + Nicotinate + 5-Phospho-alpha-D-ribose 1-diphosphate → Nicotinate D-ribonucleotide + Diphosphate  (cytosol)
   Genes: ERR2221173.contigs.RAST.CDS.497
   MetaNetX MNXR101910

7. Nicotinate-Nucleotide Adenylyltransferase, EC 2.7.7.1, 2.7.7.18
   ATP + H+ + Nicotinate D-ribonucleotide → Deamino-NAD+ + Diphosphate  (cytosol)
   Genes: ERR2221173.contigs.RAST.CDS.1184
   Rhea 22863; KEGG R03005; MetaNetX MNXR101978

8. NAD synthase (nh3), EC 6.3.1.5, 6.3.5.1
   ATP + Deamino-NAD+ + Ammonium → AMP + H+ + NAD+ + Diphosphate  (cytosol)
   Genes: ERR2221173.contigs.RAST.CDS.496
   Rhea 21191; KEGG R00189; MetaNetX MNXR101897

9. Nicotinate-nucleotide dimethylbenzimidazole phosphoribosyltransferase, EC 2.4.2.21
   5,6-Dimethylbenzimidazole + Nicotinate D-ribonucleotide → N1-(5-Phospho-alpha-D-ribosyl)-5,6-dimethylbenzimidazole + H+ + Nicotinate  (cytosol)
   MetaNetX MNXR3837

10. nucleotide phosphatase, EC 2.4.2.1
   H+ + Nicotinate + alpha-D-Ribose 1-phosphate ⇌ Nicotinate D-ribonucleoside + phosphate  (cytosol)
   Genes: ERR2221173.contigs.RAST.CDS.943 or ERR2221173.contigs.RAST.CDS.941
   MetaNetX MNXR3856

11. Nicotinate D-Ribonucleotide Phosphohydrolase, EC 3.1.3.-, 3.1.3.5
   H2O + Nicotinate D-ribonucleotide → Nicotinate D-ribonucleoside + phosphate  (cytosol)
   Genes: ERR2221173.contigs.RAST.CDS.2102
   Rhea 30938; KEGG R03346; MetaNetX MNXR102027

Genes: ERR2221173.contigs.RAST.CDS.172, ERR2221173.contigs.RAST.CDS.496, ERR2221173.contigs.RAST.CDS.497, ERR2221173.contigs.RAST.CDS.1196, ERR2221173.contigs.RAST.CDS.1184, ERR2221173.contigs.RAST.CDS.943, ERR2221173.contigs.RAST.CDS.941, ERR2221173.contigs.RAST.CDS.1767, ERR2221173.contigs.RAST.CDS.516, ERR2221173.contigs.RAST.CDS.2102